Pathway: Teichoic acid biosynthesis - Kluyvera sp. CRP
KEGG pathway klu00552
Organism: Kluyvera sp. CRP (Prokaryotes > Bacteria > Enterobacteria > Kluyvera)
Derived from the reference map by orthology, which does not show that the pathway is active here.
Class: Metabolism > Glycan biosynthesis and metabolism

Teichoic acids (TAs) are a class of cell surface glycopolymers found in the cell wall of Gram-positive bacteria. They are anionic polymers consisting of glycerol phosphate (GroP) or ribitol phosphate (RboP) repeat units linked by phosphodiester bonds. There are two types of teichoic acids: wall teichoic acid (WTA), which is attached to peptidoglycan by a disaccharide linkage unit, and lipoteichoic acid (LTA), which is attached to the plasma membrane by the Glc-DAG anchor. The repat units of both WTA and LTA may further be modified by glycosyl residues and/or D-alanine esters, generating structural variations.

[Reactions]
- di-trans,poly-cis-Undecaprenyl diphosphate => di-trans,poly-cis-Undecaprenyl phosphate. di-trans,poly-cis-Undecaprenyl diphosphate + H2O <=> di-trans,poly-cis-Undecaprenyl phosphate + Orthophosphate (R05627, EC 3.6.1.27). Catalysed by undecaprenyl-diphosphatase: bacA (K7B04_08535); undecaprenyl-diphosphatase: ybjG (K7B04_13075).
- UDP-N-acetyl-D-glucosamine + di-trans,poly-cis-Undecaprenyl phosphate => N-Acetyl-alpha-D-glucosaminyl-diphospho-ditrans,octacis-undecaprenol. UDP-N-acetyl-D-glucosamine + di-trans,poly-cis-Undecaprenyl phosphate <=> N-Acetyl-alpha-D-glucosaminyl-diphospho-ditrans,octacis-undecaprenol + UMP (R12859, EC 2.7.8.33). Catalysed by UDP-GlcNAc:undecaprenyl-phosphate/decaprenyl-phosphate GlcNAc-1-phosphate transferase: wecA (K7B04_04095).

[Compounds on the reference map, across all species]
UDP-N-acetyl-alpha-D-glucosamine; Choline; D-Alanine; CDP-choline; Phosphatidylglycerol; CDP-glycerol; Choline phosphate; 1,2-Diacyl-sn-glycerol; CDP-ribitol; di-trans,poly-cis-Undecaprenyl diphosphate; UDP-2-acetamido-4-dehydro-2,6-dideoxyglucose; di-trans,poly-cis-Undecaprenyl phosphate; N-Acetyl-beta-D-mannosaminyl-(1->4)-N-acetyl-alpha-D-glucosaminyl-diphospho-ditrans,octacis-undecaprenol; UDP-D-glucose; UDP-D-galactose; UDP-N-acetyl-D-glucosamine; UDP-N-acetyl-D-galactosamine; UDP-N-acetyl-D-mannosamine; beta-GlcNAc-P-undecaprenol; N-Acetyl-alpha-D-glucosaminyl-diphospho-ditrans,octacis-undecaprenol; 4-O-[(2R)-1-Glycerophospho]-N-acetyl-beta-D-mannosaminyl-(1->4)-N-acetyl-alpha-D-glucosaminyl-diphospho-ditrans,octacis-undecaprenol; PolyGroP-WTA; alpha-Glycosylated WTA; Und-PP-GlcNAc-ManNAc-GroP-RboP; PolyRboP-WTA; beta-Glycosylated WTA; (Ala)1 (Glc)1 (GlcNAc)1 (Gro)1 (ManNAc)1 (Rib-ol)2 (*)1 (P)3 (PP-Und)1; (GlcNAc)1 (Gro)2 (ManNAc)1 (P)2 (PP-Und)1; (GlcNAc)1 (Gro)2 (ManNAc)1 (Rib-ol)1 (*)1 (P)3 (PP-Und)1; alpha-O-GlcNAcylated WTA; (Ala)1 (GlcNAc)2 (Gro)2 (ManNAc)1 (Rib-ol)1 (*)1 (P)3 (PP-Und)1; beta-O-GlcNAcylated WTA; (Ala)1 (GlcNAc)2 (Gro)2 (ManNAc)1 (Rib-ol)1 (*)1 (P)3 (PP-Und)1; (GlcNAc)2 (Gro)2 (ManNAc)1 (Rib-ol)1 (*)1 (P)3 (PP-Und)1; (Ala)1 (GlcNAc)2 (Gro)2 (ManNAc)1 (Rib-ol)1 (*)1 (P)3 (PP-Und)1; (Ala)1 (Glc)1 (GlcNAc)1 (Gro)2 (ManNAc)1 (*)1 (P)2 (PP-Und)1; beta-Glc-DAG; Glc2-DAG; GroP-Glc2DAG; Polyglycerolphosphate lipoteichoic acid; (DAG)1 (Glc)2 (GlcNAc)1 (Gro)2 (*)1 (P)2; (Ala)1 (DAG)1 (Glc)2 (GlcNAc)1 (Gro)2 (*)1 (P)2; alpha-Glc-DAG; GalGlc-DAG; GroP-Gal-Glc-DAG; Polyglycerolphosphate lipoteichoic acid; Und-P-Gal; (DAG)1 (Gal)2 (Glc)1 (Gro)2 (*)1 (P)2; (Ala)1 (DAG)1 (Gal)2 (Glc)1 (Gro)2 (*)1 (P)2; UDP-AATGal; (FucNAc4N)1 (PP-Und)1; (FucNAc4N)1 (Glc)1 (PP-Und)1; (FucNAc4N)1 (Glc)1 (Rib-ol)1 (P)1 (PP-Und)1; (FucNAc4N)1 (GalNAc)1 (Glc)1 (Rib-ol)1 (P)1 (PP-Und)1; (FucNAc4N)1 (GalNAc)2 (Glc)1 (Rib-ol)1 (P)1 (PP-Und)1; (Cho)1 (FucNAc4N)1 (GalNAc)2 (Glc)1 (Rib-ol)1 (P)2 (PP-Und)1; (Cho)2 (FucNAc4N)1 (GalNAc)2 (Glc)1 (Rib-ol)1 (P)3 (PP-Und)1; (Cho)4 (FucNAc4N)2 (GalNAc)4 (Glc)2 (Rib-ol)2 (*)1 (P)6 (PP-Und)1; (Cho)4 (DAG)1 (FucNAc4N)2 (GalNAc)4 (Glc)3 (Rib-ol)2 (*)1 (P)6

[Related pathways]
- Glycerolipid metabolism; Terpenoid backbone biosynthesis
